Vesicle trafficking > multi-pathway trafficking regulation > vesicle tethering > GARP/EARP complexes > component VPS53/HIT1
Manihot esculenta, MapMan bin assignment (MapMan store resource 540)

Identifier: 22.5.2.8.3
Parent bin: Vesicle trafficking > multi-pathway trafficking regulation > vesicle tethering > GARP/EARP complexes

Genes assigned to this bin (3):
- manes.s108500
- LOC110625652 (vacuolar protein sorting-associated protein 53 A)
- manes.08g058900
